Myo-inositol biosynthesis in Scytalopus superciliaris

Class: Polyol metabolism. Proteins placed by automatic annotation (unreviewed entries).

Sub-pathway: myo-inositol from D-glucose 6-phosphate
Step 1 of 2: inositol-3-phosphate synthase (EC 5.5.1.4). Genes: Isyna1a (SCYSUP_R14924, A0A7L1Y8P8)
  D-glucose 6-phosphate = 1D-myo-inositol 3-phosphate [RHEA:10716]
Step 2 of 2: inositol-phosphate phosphatase (EC 3.1.3.25). Genes: Impa2 (SCYSUP_R12324, A0A7L1Z248)
  a myo-inositol phosphate + H2O = myo-inositol + phosphate [RHEA:24056]

Not placed at a step:
Other members. Genes: Impa1 (SCYSUP_R06657, A0A7L1Y9F5)
